Alpha-ribazole biosynthesis in Methylobacterium pseudosasicola

Class: Nucleoside biosynthesis. Proteins placed by automatic annotation (unreviewed entries).

Sub-pathway: alpha-ribazole from 5,6-dimethylbenzimidazole
Step 1 of 2: nicotinate-nucleotide--dimethylbenzimidazole phosphoribosyltransferase (EC 2.4.2.21). Genes: cobT (SAMN05192568_1005120, A0A1I4HZD0)
  5,6-dimethylbenzimidazole + nicotinate beta-D-ribonucleotide = alpha-ribazole 5'-phosphate + nicotinate + H(+) [RHEA:11196]
